Isopentenyl diphosphate biosynthesis via mevalonate pathway in Halobiforma nitratireducens JCM 10879

Class: Isoprenoid biosynthesis. Proteins placed by automatic annotation (unreviewed entries).

Sub-pathway: isopentenyl diphosphate from (R)-mevalonate
Step 1 of 3: mevalonate kinase (EC 2.7.1.36). Genes: mvk (C446_05510, M0M7F2)
  (R)-mevalonate + ATP = (R)-5-phosphomevalonate + ADP + H(+) [RHEA:17065]
